Pathway: Selenocompound metabolism - Neobacillus thermocopriae
KEGG pathway ntm00450
Organism: Neobacillus thermocopriae (Prokaryotes > Bacteria > Bacilli > Neobacillus)
Derived from the reference map by orthology, which does not show that the pathway is active here.
Class: Metabolism > Metabolism of other amino acids

Reactions
L-Selenocysteine => L-Alanine + Hydrogen selenide. L-Selenocysteine + Reduced acceptor <=> Hydrogen selenide + L-Alanine + Acceptor (R03599, EC 4.4.1.16). Catalysed by cysteine desulfurase / selenocysteine lyase: BTDUT50_03725.
Selenate => Adenylyl selenate. ATP + Selenate <=> Diphosphate + Adenylyl selenate (R04929, EC 2.7.7.4). Catalysed by sulfate adenylyltransferase: sat (BTDUT50_14990).
L-Selenocysteine => L-Selenocystathionine. O-Phosphorylhomoserine + L-Selenocysteine <=> L-Selenocystathionine + Orthophosphate (R04944, EC 2.5.1.48). Catalysed by cystathionine gamma-synthase: BTDUT50_05275.
L-Selenocystathionine => Selenohomocysteine. L-Selenocystathionine + H2O <=> Selenohomocysteine + Ammonia + Pyruvate (R04941, EC 4.4.1.13). Catalysed by cysteine-S-conjugate beta-lyase: BTDUT50_05280.
Selenohomocysteine => L-Selenomethionine. Selenohomocysteine + 5-Methyltetrahydropteroyltri-L-glutamate <=> L-Selenomethionine + Tetrahydropteroyltri-L-glutamate (R09365, EC 2.1.1.13, 2.1.1.14). Catalysed by 5-methyltetrahydrofolate--homocysteine methyltransferase: metH (BTDUT50_04820); 5-methyltetrahydropteroyltriglutamate--homocysteine methyltransferase: metE (BTDUT50_00735); methionine synthase / methylenetetrahydrofolate reductase (NADH): BTDUT50_04825.
L-Selenomethionine => Selenomethionyl-tRNA(Met). ATP + L-Selenomethionine + tRNA(Met) <=> AMP + Diphosphate + Selenomethionyl-tRNA(Met) (R04773, EC 6.1.1.10). Catalysed by methionyl-tRNA synthetase: BTDUT50_01535.
L-Selenocysteine => L-Selenocystathionine. O-Succinyl-L-homoserine + L-Selenocysteine <=> L-Selenocystathionine + Succinate (R04946, EC 2.5.1.48). Catalysed by cystathionine gamma-synthase: BTDUT50_05275.
Selenite => Hydrogen selenide. Hydrogen selenide + 3 NADP+ + 3 H2O <=> Selenite + 3 NADPH + 5 H+ (R03596, EC 1.8.1.9). Catalysed by thioredoxin reductase (NADPH): trxB (BTDUT50_03515), BTDUT50_14895.
Methylselenic acid => Methaneselenol. 2 NADPH + 2 H+ + Methylselenic acid <=> 2 NADP+ + 2 H2O + Methaneselenol (R09372, EC 1.8.1.9). Catalysed by thioredoxin reductase (NADPH): trxB, BTDUT50_14895.
